MapMan bin: Protein biosynthesis > ribosome biogenesis > small ribosomal subunit (SSU) > SSU processome > pre-40S ribosomal subunit nuclear assembly > UtpB module > assembly factor (UTP6)
Species: Allium sativum
Database: MapMan bin assignment (PLAZA 5.0)
Identifier: 17.1.3.2.1.3.6
Parent bin: Protein biosynthesis > ribosome biogenesis > small ribosomal subunit (SSU) > SSU processome > pre-40S ribosomal subunit nuclear assembly > UtpB module

Genes assigned to this bin (1):
- Asa6G02509
